Cell wall organisation > hemicellulose > xylan > biosynthesis > xylosyltransferase activities > xylosyltransferase (IRX14)
Malus domestica, MapMan bin assignment (PLAZA 5.0)

Identifier: 21.2.2.1.3.3
Parent bin: Cell wall organisation > hemicellulose > xylan > biosynthesis > xylosyltransferase activities

Genes assigned to this bin (2):
- MD02G1177600
- MD15G1287400
